Lysine biosynthesis in unclassified Clostridiales 5 (metagenomic species pangenome msp_0723)
Subsystem of Gut microbiome atlas model msp_0723, a genome-scale metabolic model of unclassified Clostridiales 5 (metagenomic species pangenome msp_0723). It holds 11 reactions.
The model file names no subsystems; reactions are grouped by the subsystem or pathway that their identifiers have in BiGG, VMH, KEGG or MetaCyc, so a group may be only a fragment of its pathway.

1. L-2-Aminoadipate:2-oxoglutarate aminotransferase (rxn01423), EC 2.6.1.39
   2-Oxoglutarate + L-2-Aminoadipate <-> L-Glutamate + 2-Oxoadipate  (cytosol)

2. Acetyl-L,L-diaminopimelate aminotransferase (rxn03086), EC 2.6.1.-
   2-Oxoglutarate + N-acetyl-LL-2,6-diaminopimelate <-> L-Glutamate + L-2-Acetamido-6-oxopimelate  (cytosol)

3. Acetyl-CoA:L-2,3,4,5-tetrahydrodipicolinate N2-acetyltransferase (rxn03030), EC 2.3.1.89
   H2O + Acetyl-CoA + tetrahydrodipicolinate <-> CoA + L-2-Acetamido-6-oxopimelate  (cytosol)

4. N6-Acetyl-LL-2,6-diaminoheptanedioate amidohydrolase (rxn01972), EC 3.5.1.47
   H2O + N-acetyl-LL-2,6-diaminopimelate -> Acetate + LL-2,6-Diaminopimelate  (cytosol)

5. N-Succinyl-LL-2,6-diaminoheptanedioate amidohydrolase (rxn01973), EC 3.5.1.18
   H2O + N-Succinyl-L-2,6-diaminopimelate <-> Succinate + LL-2,6-Diaminopimelate  (cytosol)

6. LL-2,6-Diaminoheptanedioate 2-epimerase (rxn01974), EC 5.1.1.7
   LL-2,6-Diaminopimelate <-> meso-2,6-Diaminopimelate  (cytosol)

7. meso-2,6-Diaminoheptanedioate carboxy-lyase (rxn00313), EC 4.1.1.20
   H+ + meso-2,6-Diaminopimelate -> CO2 + L-Lysine  (cytosol)

8. meso-2,6-diaminoheptanedioate:NADP+ oxidoreductase (deaminating) (rxn01991), EC 1.4.1.16
   H2O + NADP + meso-2,6-Diaminopimelate <-> NADPH + NH3 + H+ + L-2-Amino-6-oxopimelate  (cytosol)

9. UDP-N-acetylmuramoyl-L-alanyl-D-glutamate:meso-2,6- (rxn02011), EC 6.3.2.13
   ATP + meso-2,6-Diaminopimelate + UDP-N-acetylmuramoyl-L-alanyl-D-glutamate -> ADP + Phosphate + H+ + UDP-N-acetylmuramoyl-L-alanyl-D-gamma-glutamyl-meso-2-6-diaminopimelate  (cytosol)

10. UDP-N-acetylmuramoyl-L-alanyl-D-glutamyl-meso-2,6- (rxn03164), EC 6.3.2.10, 6.3.2.15
   ATP + Ala-Ala + UDP-N-acetylmuramoyl-L-alanyl-D-gamma-glutamyl-meso-2-6-diaminopimelate -> ADP + Phosphate + H+ + UDP-N-acetylmuramoyl-L-alanyl-D-glutamyl-6-carboxy-L-lysyl-D-alanyl- D-alanine  (cytosol)

11. 2,3,4,5-Tetrahydrodipicolinate:NADP+ oxidoreductase (rxn02929), EC 1.3.1.26
   NADP + tetrahydrodipicolinate <-> NADPH + H+ + Dihydrodipicolinate  (cytosol)